Organism: Danio rerio

Receptors in cell-cell communication lists:
1. ITGA2_ITGB1: listed by CellChatDB; CHAD signalling; ecm-receptor; KEGG: mmu04512

Ligand: si:ch211-191d15.2